IMP biosynthesis via salvage pathway in Venturia effusa

Class: Purine metabolism. Proteins placed by automatic annotation (unreviewed entries).

Other members. Genes: FKW77_009105 (A0A517KX63)
